1-deoxy-D-xylulose 5-phosphate biosynthesis in Pseudomonas azotoformans

Class: Metabolic intermediate biosynthesis. Proteins placed by automatic annotation (unreviewed entries).

Sub-pathway: 1-deoxy-D-xylulose 5-phosphate from D-glyceraldehyde 3-phosphate and pyruvate
Step 1 of 1: 1-deoxy-D-xylulose-5-phosphate synthase (EC 2.2.1.7). Genes: dxs (BLL37_27745, A0A1V2J6P2)
  D-glyceraldehyde 3-phosphate + pyruvate + H(+) = 1-deoxy-D-xylulose 5-phosphate + CO2 [RHEA:12605]
